Acetoin degradation in Actinocatenispora rupis

Class: Ketone degradation. Proteins placed by automatic annotation (unreviewed entries).

Other members. Genes: acuC (Aru02nite_36910, A0A8J3NDD6)
